Protein modification > lipidation > Cys-linked S-acylation > protein S-acyltransferase
Triticum turgidum, MapMan bin assignment (PLAZA 5.0)

Identifier: 18.3.3.1
Parent bin: Protein modification > lipidation > Cys-linked S-acylation

Genes assigned to this bin (6):
TRITD4Av1G096640 TRITD4Bv1G090440 TRITD6Bv1G063740 TRITD7Bv1G219160 TRITD7Av1G266730 TRITD6Av1G051440
